Organism: Symbiodinium pilosum. Proteins placed by automatic annotation (unreviewed entries).

Sub-pathway: D-glyceraldehyde 3-phosphate and glycerone phosphate from D-glucose
Step 2 of 4: glucose-6-phosphate isomerase (EC 5.3.1.9). Genes: pgi (SPIL2461_LOCUS2521, A0A812JUS0), PGIC2 (SPIL2461_LOCUS10748, A0A812RJB2), pgi (SPIL2461_LOCUS10790, A0A812RK46), PGIC1 (SPIL2461_LOCUS22943, A0A812YBG6)
  alpha-D-glucose 6-phosphate = beta-D-fructose 6-phosphate [RHEA:11816]
Step 3 of 4: 6-phosphofructokinase (EC 2.7.1.11). Genes: PFK5 (SPIL2461_LOCUS683, A0A812ISE3), pfkA (SPIL2461_LOCUS6583, A0A812N2R1), pfkA (SPIL2461_LOCUS14635, A0A812U0L9)
  beta-D-fructose 6-phosphate + ATP = beta-D-fructose 1,6-bisphosphate + ADP + H(+) [RHEA:16109]
Step 4 of 4: fructose-bisphosphate aldolase (EC 4.1.2.13). Genes: FBA3 (SPIL2461_LOCUS2, A0A812INA7), FBA1 (SPIL2461_LOCUS1070, A0A812IXZ8), FBA1 (SPIL2461_LOCUS6844, A0A812NEM4), fba (SPIL2461_LOCUS6845, A0A812NFE4), fba (SPIL2461_LOCUS13175, A0A812T696), fba (SPIL2461_LOCUS15330, A0A812UBJ1)
  beta-D-fructose 1,6-bisphosphate = D-glyceraldehyde 3-phosphate + dihydroxyacetone phosphate [RHEA:14729]

Sub-pathway: D-glyceraldehyde 3-phosphate from glycerone phosphate
Step 1 of 1: triose-phosphate isomerase (EC 5.3.1.1). Genes: TPI (SPIL2461_LOCUS6590, A0A812N2W5), tpi-1 (SPIL2461_LOCUS16260, A0A812VFN5), TPI (SPIL2461_LOCUS21735, A0A812XYE1)
  D-glyceraldehyde 3-phosphate = dihydroxyacetone phosphate [RHEA:18585]

Sub-pathway: pyruvate from D-glyceraldehyde 3-phosphate
Step 1 of 5: glyceraldehyde-3-phosphate dehydrogenase (phosphorylating) (EC 1.2.1.12); glyceraldehyde-3-phosphate dehydrogenase (NAD(P)(+)) (phosphorylating) (EC 1.2.1.59). Genes: GAPC1 (SPIL2461_LOCUS21112, A0A812XPV4)
  D-glyceraldehyde 3-phosphate + phosphate + NAD(+) = (2R)-3-phospho-glyceroyl phosphate + NADH + H(+) [RHEA:10300]
Step 2 of 5: phosphoglycerate kinase (EC 2.7.2.3). Genes: pgk-1 (SPIL2461_LOCUS803, A0A812IY74), PGK (SPIL2461_LOCUS2883, A0A812JZS1), pgk-1 (SPIL2461_LOCUS3019, A0A812K8H1), pgk (SPIL2461_LOCUS11186, A0A812RXV8), tktA (SPIL2461_LOCUS11440, A0A812S1G8)
  (2R)-3-phosphoglycerate + ATP = (2R)-3-phospho-glyceroyl phosphate + ADP [RHEA:14801]
Step 3 of 5: phosphoglycerate mutase (2,3-diphosphoglycerate-dependent) (EC 5.4.2.11); phosphoglycerate mutase (2,3-diphosphoglycerate-independent) (EC 5.4.2.12). Genes: ENO (SPIL2461_LOCUS5844, A0A812MGQ1), gpmI (SPIL2461_LOCUS11397, A0A812RXI5)
  (2R)-2-phosphoglycerate = (2R)-3-phosphoglycerate [RHEA:15901]
Step 5 of 5: pyruvate kinase (EC 2.7.1.40). Genes: PKP2 (SPIL2461_LOCUS8218, A0A812PAM6), PYK (SPIL2461_LOCUS9403, A0A812QGP7), pyk1 (SPIL2461_LOCUS12355, A0A812SKP4), PYK (SPIL2461_LOCUS13321, A0A812T8U5), PYK (SPIL2461_LOCUS17017, A0A812VI03), PYK (SPIL2461_LOCUS17018, A0A812VN00), pyk (SPIL2461_LOCUS17152, A0A812VW11)
  pyruvate + ATP = phosphoenolpyruvate + ADP + H(+) [RHEA:18157]

Not placed at a step:
Member: 3-deoxy-8-phosphooctulonate synthase (EC 2.5.1.55); CTP synthase (glutamine hydrolyzing) (EC 6.3.4.2). Genes: pyrG (SPIL2461_LOCUS7118, A0A812NL48)
  D-arabinose 5-phosphate + phosphoenolpyruvate + H2O = 3-deoxy-alpha-D-manno-2-octulosonate-8-phosphate + phosphate [RHEA:14053]
  UTP + L-glutamine + ATP + H2O = CTP + L-glutamate + ADP + phosphate + 2 H(+) [RHEA:26426]
Other members. Genes: ENO (SPIL2461_LOCUS852, A0A812IUZ2), ENO1 (SPIL2461_LOCUS2678, A0A812JWF9), FBA3 (SPIL2461_LOCUS2853, A0A812K0Y9), Eno2 (SPIL2461_LOCUS8851, A0A812PQN6), Dhodh (SPIL2461_LOCUS9395, A0A812QAW7), ALDCHL (SPIL2461_LOCUS10457, A0A812R9L4), FBA3 (SPIL2461_LOCUS12316, A0A812SHX1), ALDO2 (SPIL2461_LOCUS13271, A0A812T4T2), SPIL2461_LOCUS13993 (A0A812TNE6), ALDO2 (SPIL2461_LOCUS13963, A0A812TP70), SPIL2461_LOCUS14869 (A0A812TZC1), Eno2 (SPIL2461_LOCUS17245, A0A812VLH4), PFK5 (SPIL2461_LOCUS17637, A0A812VVP1), ENO2 (SPIL2461_LOCUS17961, A0A812W172), PFP-ALPHA (SPIL2461_LOCUS17587, A0A812W2W0), PFK5 (SPIL2461_LOCUS17632, A0A812W659), pfp (SPIL2461_LOCUS20424, A0A812XB03)

Pathway: glycolysis (carbohydrate degradation) in Symbiodinium pilosum.
